N-acetylneuraminate degradation in Paenibacillus crassostreae

Class: Amino-sugar metabolism. Proteins placed by automatic annotation (unreviewed entries).

Sub-pathway: D-fructose 6-phosphate from N-acetylneuraminate
Step 5 of 5: glucosamine-6-phosphate deaminase (EC 3.5.99.6). Genes: nagB (PNBC_17900, A0A162KPP0)
  alpha-D-glucosamine 6-phosphate + H2O = beta-D-fructose 6-phosphate + NH4(+) [RHEA:12172]
